Chorismate biosynthesis in Bifidobacterium ramosum

Class: Metabolic intermediate biosynthesis. Proteins placed by automatic annotation (unreviewed entries).

Sub-pathway: chorismate from D-erythrose 4-phosphate and phosphoenolpyruvate
Step 1 of 7: 3-deoxy-7-phosphoheptulonate synthase (EC 2.5.1.54). Genes: DSM100688_2209 (A0A6L4WWW1), DSM100688_2210 (A0A6L4WXB8)
  D-erythrose 4-phosphate + phosphoenolpyruvate + H2O = 7-phospho-2-dehydro-3-deoxy-D-arabino-heptonate + phosphate [RHEA:14717]
Step 2 of 7: 3-dehydroquinate synthase (EC 4.2.3.4); shikimate kinase (EC 2.7.1.71). Genes: aroB (DSM100688_1514, A0A6L4WYL7)
  7-phospho-2-dehydro-3-deoxy-D-arabino-heptonate = 3-dehydroquinate + phosphate [RHEA:21968]
  shikimate + ATP = 3-phosphoshikimate + ADP + H(+) [RHEA:13121]
Step 3 of 7: 3-dehydroquinate dehydratase (EC 4.2.1.10). Genes: aroQ (DSM100688_1513, A0A6L4WZ34)
  3-dehydroquinate = 3-dehydroshikimate + H2O [RHEA:21096]
Step 6 of 7: 3-phosphoshikimate 1-carboxyvinyltransferase (EC 2.5.1.19). Genes: aroA (DSM100688_1544, A0A6L4WYP8)
  3-phosphoshikimate + phosphoenolpyruvate = 5-O-(1-carboxyvinyl)-3-phosphoshikimate + phosphate [RHEA:21256]
Step 7 of 7: chorismate synthase (EC 4.2.3.5). Genes: aroC (DSM100688_1515, A0A6L4WZJ2)
  5-O-(1-carboxyvinyl)-3-phosphoshikimate = chorismate + phosphate [RHEA:21020]
